Target: Gpr158
Organism: Mus musculus (translated from human by orthology)
Evidence: text mining, prediction, high-throughput screens or automatic expansion of pathway diagrams; not curated as such by hand
Identifier: Q8C419
Protein name: Metabotropic glycine receptor

Text-mined or predicted regulation:
- Transcription factors without a cited paper, each regulates transcription of Gpr158: Creb3, Nfya [ReMap, DoRothEA confidence D]; Ctcf, E2f4, Egr1, Esr1, Fos, Foxa1, Gata2, Mitf, Sox2, Stat1, Tfap2c [PAZAR, DoRothEA confidence D]; Gata3 [JASPAR, PAZAR, DoRothEA confidence C]; Tcf4 [ENCODE-distal]